Aromatic Compounds Degradation, Toluene Pathway in Mycobacterium goodii X7B
Subsystem of EMBL GEMs Mycobacterium goodii X7B, a genome-scale metabolic model of Mycobacterium goodii X7B. It holds 6 reactions and 5 genes.
The model file names no subsystems; reactions are grouped by the subsystem or pathway that their identifiers have in BiGG, VMH, KEGG or MetaCyc, so a group may be only a fragment of its pathway.

1. Catechol 2 3 dioxygenase (CAT23DOX), EC 1.13.11.2
   O2 + Catechol → 2-Hydroxymuconate semialdehyde  (cytosol)

2. 2 Hydroxymuconate semialdehyde (HMSD), EC 1.2.1.85
   H2O + NAD+ + 2-Hydroxymuconate semialdehyde → 3 H+ + NADH + 2-Hydroxymuconate  (cytosol)
   Genes: WP_049742928.1

3. 4 oxalocrotonate tautomerase (4OT), EC 5.3.2.6
   2-Hydroxymuconate ⇌ 4-oxalocrotonate  (cytosol)

4. 4 oxalocrotonate decarboxylase (4OD)
   H+ + 4-oxalocrotonate → CO2 + 2-Oxopent-4-enoate  (cytosol)
   Genes: WP_049745300.1

5. 2 hydroxymuconic semi aldehyde (HMSH), EC 3.7.1.9
   H2O + 2-Hydroxymuconate semialdehyde → Formate + 2 H+ + 2-Oxopent-4-enoate  (cytosol)
   Genes: WP_049743782.1

6. Toluene monooxygenase  pWW0 (XMO), EC 1.14.13, 1.14.13.
   H+ + NADH + O2 + Toluene → H2O + NAD+ + Benzyl alcohol  (cytosol)
   Genes: WP_049743217.1 and WP_049747853.1

Genes: WP_049745300.1, WP_049742928.1, WP_049743782.1, WP_049743217.1, WP_049747853.1